Aeromonas_bestiarum_S19_bc19_testmultiplegenomes (TheMEMOLab/SalmonMicrobialGenomeAtlas_SMGA): Beta-alanine metabolism
Organism: Aeromonas bestiarum
4 reactions and 7 genes.

reaction | equation | compartment | EC | gene rule | PMID
Aminobutyraldehyde Dehydrogenase | 4-Aminobutanal + H2O + NAD+ -> 4-Aminobutanoate + 2 H+ + NADH | cytosol | 1.2.1.-, 1.2.1.19, 1.2.1.3 | (Aeromonas_bestiarum_S19_bc19__testmultiplegenomes.RAST.CDS.3018 or Aeromonas_bestiarum_S19_bc19__testmultiplegenomes.RAST.CDS.1895 or Aeromonas_bestiarum_S19_bc19__testmultiplegenomes.RAST.CDS.277) or Aeromonas_bestiarum_S19_bc19__testmultiplegenomes.RAST.CDS.2250 | -
4-Aminobutyraldehyde:nad[c]+ oxidoreductase | 4-Aminobutanal + H2O + NADP+ <-> 4-Aminobutanoate + 2 H+ + NADPH | cytosol | - | Aeromonas_bestiarum_S19_bc19__testmultiplegenomes.RAST.CDS.3018 or Aeromonas_bestiarum_S19_bc19__testmultiplegenomes.RAST.CDS.277 or Aeromonas_bestiarum_S19_bc19__testmultiplegenomes.RAST.CDS.1895 | -
Beta-Aminopropion Aldehyde:NAD+ Oxidoreductase | beta-Aminopropion aldehyde + H2O + NAD+ -> beta-alanine + 2 H+ + NADH | cytosol | - | Aeromonas_bestiarum_S19_bc19__testmultiplegenomes.RAST.CDS.1895 or Aeromonas_bestiarum_S19_bc19__testmultiplegenomes.RAST.CDS.277 or Aeromonas_bestiarum_S19_bc19__testmultiplegenomes.RAST.CDS.3018 | -
B-alanine-pyruvate aminotransferase | beta-alanine + Pyruvate <-> L-alanine + 3-oxopropanoate | cytosol | 2.6.1.18 | Aeromonas_bestiarum_S19_bc19__testmultiplegenomes.RAST.CDS.1897 or Aeromonas_bestiarum_S19_bc19__testmultiplegenomes.RAST.CDS.1554 or Aeromonas_bestiarum_S19_bc19__testmultiplegenomes.RAST.CDS.1555 | -